A KEGG organism pathway
Organism: Chloroflexus aggregans (Prokaryotes > Bacteria > Chloroflexota > Chloroflexus)
The steps and any description are KEGG's general ones. This genome's genes are matched to them by orthology.

Reaction sequence 1
(1) Cob(II)yrinate a,c diamide => Adenosyl cobyrinate a,c diamide. 2 ATP + 2 Cob(II)yrinate a,c diamide + [Reduced NADPH---hemoprotein reductase] <=> 2 Triphosphate + 2 Adenosyl cobyrinate a,c diamide + [Oxidized NADPH---hemoprotein reductase] (R12184, EC 2.5.1.17). Catalysed by cob(I)alamin adenosyltransferase: Cagg_0224; cob(I)alamin adenosyltransferase: Cagg_1279.
(2) Adenosyl cobyrinate a,c diamide => Adenosyl cobyrinate hexaamide. Adenosyl cobyrinate a,c diamide + 4 L-Glutamine + 4 ATP + 4 H2O <=> Adenosyl cobyrinate hexaamide + 4 L-Glutamate + 4 Orthophosphate + 4 ADP (R05225, EC 6.3.5.10). Catalysed by adenosylcobyric acid synthase: Cagg_1259.
(3) Adenosyl cobyrinate hexaamide => Adenosyl cobinamide. ATP + Adenosyl cobyrinate hexaamide + (R)-1-Aminopropan-2-ol <=> ADP + Orthophosphate + Adenosyl cobinamide (R07302, EC 6.3.1.10). Catalysed by adenosylcobinamide-phosphate synthase: Cagg_1272.
(4) Adenosyl cobinamide => Adenosyl cobinamide phosphate. Adenosyl cobinamide + ATP <=> Adenosyl cobinamide phosphate + ADP (R05221, EC 2.7.1.156). Catalysed by adenosylcobinamide kinase / adenosylcobinamide-phosphate guanylyltransferase: Cagg_1261. Alternatively: Adenosyl cobinamide + GTP <=> Adenosyl cobinamide phosphate + GDP (R06558, EC 2.7.1.156). Catalysed by adenosylcobinamide kinase / adenosylcobinamide-phosphate guanylyltransferase: Cagg_1261.
  Alternative to steps 3-4: Adenosyl cobyrinate hexaamide => Adenosyl cobinamide phosphate. Adenosyl cobyrinate hexaamide + D-1-Aminopropan-2-ol O-phosphate + ATP <=> Adenosyl cobinamide phosphate + ADP + Orthophosphate (R06529, EC 6.3.1.10). Catalysed by adenosylcobinamide-phosphate synthase: Cagg_1272.
(5) Adenosyl cobinamide phosphate => Adenosine-GDP-cobinamide. Adenosyl cobinamide phosphate + GTP <=> Adenosine-GDP-cobinamide + Diphosphate (R05222, EC 2.7.7.62). Catalysed by adenosylcobinamide kinase / adenosylcobinamide-phosphate guanylyltransferase: Cagg_1261.
(6) New starting compound: Dimethylbenzimidazole => N1-(5-Phospho-alpha-D-ribosyl)-5,6-dimethylbenzimidazole. Nicotinate D-ribonucleotide + Dimethylbenzimidazole <=> Nicotinate + N1-(5-Phospho-alpha-D-ribosyl)-5,6-dimethylbenzimidazole + H+ (R04148, EC 2.4.2.21). Catalysed by nicotinate-nucleotide--dimethylbenzimidazole phosphoribosyltransferase: Cagg_1277.
(7) N1-(5-Phospho-alpha-D-ribosyl)-5,6-dimethylbenzimidazole => alpha-Ribazole. N1-(5-Phospho-alpha-D-ribosyl)-5,6-dimethylbenzimidazole + H2O <=> alpha-Ribazole + Orthophosphate (R04594, EC 3.1.3.73). Catalysed by alpha-ribazole phosphatase: Cagg_2177.
(8) Adenosine-GDP-cobinamide + alpha-Ribazole => Cobamide coenzyme. Cobamide coenzyme + GMP <=> Adenosine-GDP-cobinamide + alpha-Ribazole (R05223, EC 2.7.8.26). Catalysed by adenosylcobinamide-GDP ribazoletransferase: Cagg_2176.

Reaction sequence 2 (genes listed for only part of it)
(1) Uroporphyrinogen III => Precorrin 2. 2 S-Adenosyl-L-methionine + Uroporphyrinogen III <=> 2 S-Adenosyl-L-homocysteine + Precorrin 2 (R03194, EC 2.1.1.107). Catalysed by uroporphyrin-III C-methyltransferase: Cagg_1263.
(2) Precorrin 2 => Sirohydrochlorin. Reaction R03947. No gene is listed for this step.
(3) Sirohydrochlorin => Cobalt-sirohydrochlorin. Sirohydrochlorin + Cobalt ion <=> Cobalt-sirohydrochlorin + 2 H+ (R05807, EC 4.99.1.3). Catalysed by sirohydrochlorin cobaltochelatase: Cagg_1271.
(4) Cobalt-sirohydrochlorin => Cobalt-factor III. Cobalt-sirohydrochlorin + S-Adenosyl-L-methionine <=> Cobalt-factor III + S-Adenosyl-L-homocysteine (R05808, EC 2.1.1.151). Catalysed by precorrin-2/cobalt-factor-2 C20-methyltransferase: Cagg_1266.
(5) Cobalt-factor III => Cobalt-precorrin 4. S-Adenosyl-L-methionine + Cobalt-factor III + Reduced acceptor <=> S-Adenosyl-L-homocysteine + Cobalt-precorrin 4 + Acceptor (R11580, EC 2.1.1.272). Catalysed by cobalt-precorrin 5A hydrolase / cobalt-factor III methyltransferase / precorrin-3B C17-methyltransferase: Cagg_1264.
(6) Cobalt-precorrin 4 => Cobalt-precorrin 5A. Cobalt-precorrin 4 + S-Adenosyl-L-methionine <=> Cobalt-precorrin 5A + S-Adenosyl-L-homocysteine (R05810, EC 2.1.1.271). Catalysed by precorrin-4/cobalt-precorrin-4 C11-methyltransferase: Cagg_1265.
(7) Cobalt-precorrin 5A => Cobalt-precorrin 5B. Cobalt-precorrin 5A + H2O <=> Cobalt-precorrin 5B + Acetaldehyde (R07772, EC 3.7.1.12). Catalysed by cobalt-precorrin 5A hydrolase / cobalt-factor III methyltransferase / precorrin-3B C17-methyltransferase: Cagg_1264.
(8) Cobalt-precorrin 5B => Cobalt-precorrin 6. Cobalt-precorrin 5B + S-Adenosyl-L-methionine <=> Cobalt-precorrin 6 + S-Adenosyl-L-homocysteine (R07773, EC 2.1.1.195). Catalysed by cobalt-precorrin-5B (C1)-methyltransferase: Cagg_1268.
(9) Cobalt-precorrin 6 => Cobalt-dihydro-precorrin 6. Reaction R05812. No gene is listed for this step.
(10) Cobalt-dihydro-precorrin 6 => Cobalt-precorrin 7. Cobalt-dihydro-precorrin 6 + S-Adenosyl-L-methionine <=> Cobalt-precorrin 7 + S-Adenosyl-L-homocysteine + CO2 (R07774, EC 2.1.1.196). Catalysed by precorrin-6B C5,15-methyltransferase / cobalt-precorrin-6B C5,C15-methyltransferase: Cagg_1267.
(11) Cobalt-precorrin 7 => Cobalt-precorrin 8. Cobalt-precorrin 7 + S-Adenosyl-L-methionine <=> Cobalt-precorrin 8 + S-Adenosyl-L-homocysteine (R07775, EC 2.1.1.289). Catalysed by precorrin-6B C5,15-methyltransferase / cobalt-precorrin-6B C5,C15-methyltransferase: Cagg_1267.
(12) Cobalt-precorrin 8 <=> Cobyrinate (R05814, EC 5.4.99.60). Catalysed by precorrin-8X/cobalt-precorrin-8 methylmutase: Cagg_1269.
(13) Cobyrinate => Cob(II)yrinate a,c diamide. Cobyrinate + 2 L-Glutamine + 2 ATP + 2 H2O <=> Cob(II)yrinate a,c diamide + 2 L-Glutamate + 2 ADP + 2 Orthophosphate (R05815, EC 6.3.5.11). Catalysed by cobyrinic acid a,c-diamide synthase: Cagg_1262.

Reaction sequence 3 (genes listed for only part of it)
(1) L-Glutamate => L-Glutamyl-tRNA(Glu). tRNA(Glu) + L-Glutamate + ATP <=> L-Glutamyl-tRNA(Glu) + Diphosphate + AMP (R05578, EC 6.1.1.17). Catalysed by glutamyl-tRNA synthetase: Cagg_2273.
(2) L-Glutamyl-tRNA(Glu) => (S)-4-Amino-5-oxopentanoate. L-Glutamyl-tRNA(Glu) + NADPH + H+ <=> (S)-4-Amino-5-oxopentanoate + tRNA(Glu) + NADP+ (R04109, EC 1.2.1.70). Catalysed by glutamyl-tRNA reductase: Cagg_1288.
(3) (S)-4-Amino-5-oxopentanoate => 5-Aminolevulinate. 5-Aminolevulinate <=> (S)-4-Amino-5-oxopentanoate (R02272, EC 5.4.3.8). Catalysed by glutamate-1-semialdehyde 2,1-aminomutase: Cagg_1293.
(4) 5-Aminolevulinate => Porphobilinogen. 2 5-Aminolevulinate <=> Porphobilinogen + 2 H2O (R00036, EC 4.2.1.24). Catalysed by porphobilinogen synthase: Cagg_1291.
(5) Porphobilinogen => Hydroxymethylbilane. 4 Porphobilinogen + H2O <=> Hydroxymethylbilane + 4 Ammonia (R00084, EC 2.5.1.61). Catalysed by hydroxymethylbilane synthase: Cagg_1289.
(6) Hydroxymethylbilane => Uroporphyrinogen III. Hydroxymethylbilane <=> Uroporphyrinogen III + H2O (R03165, EC 4.2.1.75). Catalysed by uroporphyrinogen-III synthase: Cagg_1290.
(7) Uroporphyrinogen III => Coproporphyrinogen III. Uroporphyrinogen III <=> Coproporphyrinogen III + 4 CO2 (R03197, EC 4.1.1.37). Catalysed by uroporphyrinogen decarboxylase: Cagg_1292.
(8) Coproporphyrinogen III => Protoporphyrinogen IX. Coproporphyrinogen III + Oxygen <=> Protoporphyrinogen IX + 2 CO2 + 2 H2O (R03220, EC 1.3.3.3). Catalysed by coproporphyrinogen III oxidase: Cagg_1294. Alternatively: Coproporphyrinogen III + 2 S-Adenosyl-L-methionine <=> Protoporphyrinogen IX + 2 CO2 + 2 L-Methionine + 2 5'-Deoxyadenosine (R06895, EC 1.3.98.3). Catalysed by oxygen-independent coproporphyrinogen III oxidase: Cagg_3368.
(9) Protoporphyrinogen IX => Protoporphyrin. Protoporphyrinogen IX + 3 Oxygen <=> Protoporphyrin + 3 Hydrogen peroxide (R03222, EC 1.3.3.4). Catalysed by protoporphyrinogen/coproporphyrinogen III oxidase: Cagg_3367.
(10) Protoporphyrin => Heme. Reaction R00310. No gene is listed for this step.

Reaction sequence 4 (genes listed for only part of it)
(1) Uroporphyrinogen III => Precorrin 2. Reaction R03194 (Cagg_1263), as in step 1 of reaction sequence 2.
(2) Precorrin 2 => Precorrin 3A. S-Adenosyl-L-methionine + Precorrin 2 <=> S-Adenosyl-L-homocysteine + Precorrin 3A + H+ (R03948, EC 2.1.1.130). Catalysed by precorrin-2/cobalt-factor-2 C20-methyltransferase: Cagg_1266.
(3) Precorrin 3A => Precorrin 3B. Reaction R05217. No gene is listed for this step.
(4) Precorrin 3B => Precorrin 4. S-Adenosyl-L-methionine + Precorrin 3B <=> S-Adenosyl-L-homocysteine + Precorrin 4 (R05180, EC 2.1.1.131). Catalysed by cobalt-precorrin 5A hydrolase / cobalt-factor III methyltransferase / precorrin-3B C17-methyltransferase: Cagg_1264.
(5) Precorrin 4 => Precorrin 5. S-Adenosyl-L-methionine + Precorrin 4 <=> S-Adenosyl-L-homocysteine + Precorrin 5 (R05181, EC 2.1.1.133). Catalysed by precorrin-4/cobalt-precorrin-4 C11-methyltransferase: Cagg_1265.
(6) Precorrin 5 => Precorrin 6X. Reaction R05219. No gene is listed for this step.
(7) Precorrin 6X => Precorrin 6Y. Reaction R05150. No gene is listed for this step.
(8) Precorrin 6Y => Precorrin 8X. 2 S-Adenosyl-L-methionine + Precorrin 6Y <=> 2 S-Adenosyl-L-homocysteine + Precorrin 8X + CO2 (R05149, EC 2.1.1.132). Catalysed by precorrin-6B C5,15-methyltransferase / cobalt-precorrin-6B C5,C15-methyltransferase: Cagg_1267.
(9) Precorrin 8X <=> Hydrogenobyrinate (R05177, EC 5.4.99.61). Catalysed by precorrin-8X/cobalt-precorrin-8 methylmutase: Cagg_1269.
(10) Hydrogenobyrinate => Hydrogenobyrinate a,c diamide. Hydrogenobyrinate + 2 L-Glutamine + 2 ATP + 2 H2O <=> Hydrogenobyrinate a,c diamide + 2 Orthophosphate + 2 L-Glutamate + 2 ADP (R05224, EC 6.3.5.9). Catalysed by cobyrinic acid a,c-diamide synthase: Cagg_1262.
(11) Hydrogenobyrinate a,c diamide => Cob(II)yrinate a,c diamide. Hydrogenobyrinate a,c diamide + Cobalt ion + ATP + H2O <=> Cob(II)yrinate a,c diamide + Orthophosphate + ADP + H+ (R05227, EC 6.6.1.2). Catalysed by cobaltochelatase CobN: Cagg_1278.

Further reactions
  Coproporphyrinogen III => Coproporphyrin III. Coproporphyrinogen III + 3 Oxygen <=> Coproporphyrin III + 3 Hydrogen peroxide (R04178, EC 1.3.3.15). Catalysed by protoporphyrinogen/coproporphyrinogen III oxidase: Cagg_3367.
  Cob(I)yrinate a,c diamide => Adenosyl cobyrinate a,c diamide. Cob(I)yrinate a,c diamide + ATP <=> Adenosyl cobyrinate a,c diamide + Triphosphate (R05220, EC 2.5.1.17). Catalysed by cob(I)alamin adenosyltransferase: Cagg_0224; cob(I)alamin adenosyltransferase: Cagg_1279.
  Uroporphyrinogen I => Coproporphyrinogen I. Uroporphyrinogen I <=> Coproporphyrinogen I + 4 CO2 (R04972, EC 4.1.1.37). Catalysed by uroporphyrinogen decarboxylase: Cagg_1292.
  Protoporphyrin => Magnesium protoporphyrin. ATP + Protoporphyrin + Magnesium cation + H2O <=> ADP + Orthophosphate + Magnesium protoporphyrin + 2 H+ (R03877, EC 6.6.1.1). Catalysed by magnesium chelatase subunit H: Cagg_0239, Cagg_1286; magnesium chelatase subunit D: Cagg_1192; magnesium chelatase subunit I: Cagg_3123.
  Magnesium protoporphyrin => Magnesium protoporphyrin monomethyl ester. S-Adenosyl-L-methionine + Magnesium protoporphyrin <=> S-Adenosyl-L-homocysteine + Magnesium protoporphyrin monomethyl ester (R04237, EC 2.1.1.11). Catalysed by magnesium-protoporphyrin O-methyltransferase: Cagg_1283.
  Magnesium protoporphyrin monomethyl ester => 13(1)-Hydroxy-magnesium-protoporphyrin IX 13-monomethyl ester. Magnesium protoporphyrin monomethyl ester + NADPH + H+ + Oxygen <=> 13(1)-Hydroxy-magnesium-protoporphyrin IX 13-monomethyl ester + NADP+ + H2O (R06265, EC 1.14.13.81). Catalysed by magnesium-protoporphyrin IX monomethyl ester (oxidative) cyclase: Cagg_1285.
  13(1)-Hydroxy-magnesium-protoporphyrin IX 13-monomethyl ester => 13(1)-Oxo-magnesium-protoporphyrin IX 13-monomethyl ester. 13(1)-Hydroxy-magnesium-protoporphyrin IX 13-monomethyl ester + NADPH + H+ + Oxygen <=> 13(1)-Oxo-magnesium-protoporphyrin IX 13-monomethyl ester + NADP+ + 2 H2O (R06266, EC 1.14.13.81). Catalysed by magnesium-protoporphyrin IX monomethyl ester (oxidative) cyclase: Cagg_1285.
  13(1)-Oxo-magnesium-protoporphyrin IX 13-monomethyl ester => Divinylprotochlorophyllide. 13(1)-Oxo-magnesium-protoporphyrin IX 13-monomethyl ester + NADPH + H+ + Oxygen <=> Divinylprotochlorophyllide + NADP+ + 2 H2O (R06267, EC 1.14.13.81). Catalysed by magnesium-protoporphyrin IX monomethyl ester (oxidative) cyclase: Cagg_1285.
  Divinylprotochlorophyllide => Protochlorophyllide. Divinylprotochlorophyllide + 2 H+ <=> Protochlorophyllide (R06271). Catalysed by divinyl protochlorophyllide a 8-vinyl-reductase: Cagg_0317.
  Chlorophyllide => 3-Vinylbacteriochlorophyllide a. Chlorophyllide + 2 Reduced ferredoxin + ATP + H2O + 2 H+ <=> 3-Vinylbacteriochlorophyllide a + 2 Oxidized ferredoxin + ADP + Orthophosphate (R09053, EC 1.3.7.15). Catalysed by 3,8-divinyl chlorophyllide a/chlorophyllide a reductase subunit X: Cagg_3127; 3,8-divinyl chlorophyllide a/chlorophyllide a reductase subunit Y: Cagg_0850; 3,8-divinyl chlorophyllide a/chlorophyllide a reductase subunit Z: Cagg_0851.
  3-Vinylbacteriochlorophyllide a => 3-Hydroxyethylbacteriochlorophyllide a. 3-Vinylbacteriochlorophyllide a + H2O <=> 3-Hydroxyethylbacteriochlorophyllide a (R09054, EC 4.2.1.165). Catalysed by 3-vinyl bacteriochlorophyllide hydratase: Cagg_3129.
  3-Hydroxyethylbacteriochlorophyllide a => Bacteriochlorophyllide a. 3-Hydroxyethylbacteriochlorophyllide a + NAD+ <=> Bacteriochlorophyllide a + NADH + H+ (R09055, EC 1.1.1.396). Catalysed by bacteriochlorophyllide a dehydrogenase: Cagg_3128.
  Geranylgeranyl bacteriochlorophyllide b => Bacteriochlorophyll b. Geranylgeranyl bacteriochlorophyllide b + 3 NADPH + 3 H+ <=> Bacteriochlorophyll b + 3 NADP+ (R11518, EC 1.3.1.111). Catalysed by geranylgeranyl diphosphate/geranylgeranyl-bacteriochlorophyllide a reductase: Cagg_2633.
  Geranylgeranyl bacteriochlorophyllide a => Bacteriochlorophyll a. Bacteriochlorophyll a + 3 NADP+ <=> Geranylgeranyl bacteriochlorophyllide a + 3 NADPH + 3 H+ (R11226, EC 1.3.1.111). Catalysed by geranylgeranyl diphosphate/geranylgeranyl-bacteriochlorophyllide a reductase: Cagg_2633.
  Chlorophyllide => 3-Hydroxyethylchlorophyllide a. Chlorophyllide + H2O <=> 3-Hydroxyethylchlorophyllide a (R09059, EC 4.2.1.165). Catalysed by 3-vinyl bacteriochlorophyllide hydratase: Cagg_3129.
  3-Hydroxyethylchlorophyllide a => 3-Hydroxyethylbacteriochlorophyllide a. 3-Hydroxyethylchlorophyllide a + 2 Reduced ferredoxin + ATP + H2O + 2 H+ <=> 3-Hydroxyethylbacteriochlorophyllide a + 2 Oxidized ferredoxin + ADP + Orthophosphate (R09060, EC 1.3.7.15). Catalysed by 3,8-divinyl chlorophyllide a/chlorophyllide a reductase subunit X: Cagg_3127; 3,8-divinyl chlorophyllide a/chlorophyllide a reductase subunit Y: Cagg_0850; 3,8-divinyl chlorophyllide a/chlorophyllide a reductase subunit Z: Cagg_0851.
  Chlorophyllide => 8-Ethyl-12-methyl-3-vinylbacteriochlorophyllide d. Chlorophyllide + H2O <=> 8-Ethyl-12-methyl-3-vinylbacteriochlorophyllide d + Methanol + CO2 (R09061, EC 3.1.1.100). Catalysed by chlorophyllide a hydrolase: Cagg_2236.
  Protochlorophyllide => Chlorophyllide. Chlorophyllide + Oxidized ferredoxin + 2 ADP + 2 Orthophosphate <=> Protochlorophyllide + Reduced ferredoxin + 2 ATP + 2 H2O (R06282, EC 1.3.7.7). Catalysed by light-independent protochlorophyllide reductase subunit L: Cagg_3478; light-independent protochlorophyllide reductase subunit N: Cagg_3481; light-independent protochlorophyllide reductase subunit B: Cagg_3480.
  Divinylprotochlorophyllide => Protochlorophyllide. Protochlorophyllide + 2 Oxidized ferredoxin <=> Divinylprotochlorophyllide + 2 Reduced ferredoxin + 2 H+ (R11519, EC 1.3.7.13). Catalysed by 3,8-divinyl protochlorophyllide a 8-vinyl-reductase (ferredoxin): Cagg_3479.
  13(1)-Oxo-magnesium-protoporphyrin IX 13-monomethyl ester => Divinylprotochlorophyllide. 13(1)-Oxo-magnesium-protoporphyrin IX 13-monomethyl ester + S-Adenosyl-L-methionine <=> Divinylprotochlorophyllide + 5'-Deoxyadenosine + L-Methionine (R06270, EC 1.21.98.3). Catalysed by anaerobic magnesium-protoporphyrin IX monomethyl ester cyclase: Cagg_0316.
  13(1)-Hydroxy-magnesium-protoporphyrin IX 13-monomethyl ester => 13(1)-Oxo-magnesium-protoporphyrin IX 13-monomethyl ester. 13(1)-Hydroxy-magnesium-protoporphyrin IX 13-monomethyl ester + S-Adenosyl-L-methionine <=> 13(1)-Oxo-magnesium-protoporphyrin IX 13-monomethyl ester + 5'-Deoxyadenosine + L-Methionine (R06269, EC 1.21.98.3). Catalysed by anaerobic magnesium-protoporphyrin IX monomethyl ester cyclase: Cagg_0316.
  Magnesium protoporphyrin monomethyl ester => 13(1)-Hydroxy-magnesium-protoporphyrin IX 13-monomethyl ester. Magnesium protoporphyrin monomethyl ester + S-Adenosyl-L-methionine + H2O <=> 13(1)-Hydroxy-magnesium-protoporphyrin IX 13-monomethyl ester + 5'-Deoxyadenosine + L-Methionine (R06268, EC 1.21.98.3). Catalysed by anaerobic magnesium-protoporphyrin IX monomethyl ester cyclase: Cagg_0316.
  Heme => Heme O. Heme + H2O + trans,trans-Farnesyl diphosphate <=> Heme O + Diphosphate (R07411, EC 2.5.1.141). Catalysed by heme o synthase: Cagg_3662.
  Heme O => Heme A. Heme O + H2O + 2 Acceptor <=> Heme A + 2 Reduced acceptor (R07412, EC 1.17.99.9). Catalysed by heme a synthase: Cagg_2414.
  Heme => Biliverdin-IX-delta + Fe2+. Heme + 3 Reduced acceptor + 3 Oxygen <=> Biliverdin-IX-delta + CO + Fe2+ + 3 Acceptor + 3 H2O (R11816, EC 1.14.99.58). Catalysed by heme oxygenase (biliverdin-IX-beta and delta-forming): Cagg_1695.
  Heme => Biliverdin-IX-beta + Fe2+. Heme + 3 Reduced acceptor + 3 Oxygen <=> Biliverdin-IX-beta + CO + Fe2+ + 3 Acceptor + 3 H2O (R11817, EC 1.14.99.58). Catalysed by heme oxygenase (biliverdin-IX-beta and delta-forming): Cagg_1695.
  Cob(I)alamin => Cobamide coenzyme. ATP + Cob(I)alamin <=> Triphosphate + Cobamide coenzyme (R01492, EC 2.5.1.17). Catalysed by cob(I)alamin adenosyltransferase: Cagg_0224; cob(I)alamin adenosyltransferase: Cagg_1279.
  Cobinamide => Adenosyl cobinamide. ATP + Cobinamide <=> Triphosphate + Adenosyl cobinamide (R07268, EC 2.5.1.17). Catalysed by cob(I)alamin adenosyltransferase: Cagg_0224; cob(I)alamin adenosyltransferase: Cagg_1279.
  Links Bacteriochlorophyllide d and Bacteriochlorophyllide c. Bacteriochlorophyllide d + S-Adenosyl-L-methionine <=> Bacteriochlorophyllide c + S-Adenosyl-L-homocysteine (R09063, EC 2.1.1.333). Catalysed by bacteriochlorophyllide d C-20 methyltransferase: Cagg_1211.

This pathway is Porphyrin metabolism - Chloroflexus aggregans.
KEGG pathway cag00860
Class: Metabolism > Metabolism of cofactors and vitamins

Porphyrins are a group of chemical compounds with the backbone ring structure consisting of four linked pyrrole units. Metal complexes of porphyrins, as well as those of corrinoids with the one-carbon shorter ring structure, play important biological roles. They include iron-containing heme, magnesium-containing chlorophyll, nickel-containing coenzyme F430 and cobalt-containing cobamide (such as vitamin B12 coenzyme) as shown in this map.

Modules complete in this genome
  Cobalamin biosynthesis, cobyrinate a,c-diamide => cobalamin (M00122)
